EMBL GEMs Geodermatophilus nigrescens DSM 45408: Amino acids and related molecules
Organism: Geodermatophilus nigrescens DSM 45408
4 reactions and 3 genes.
The model file names no subsystems; reactions are grouped by the subsystem or pathway that their identifiers have in BiGG, VMH, KEGG or MetaCyc, so a group may be only a fragment of its pathway.

reaction | equation | compartment | EC | gene rule | PMID
DAAOP: D alanyl aminopeptidase | D-Alanyl-D-alanine + H2O → 2 D-Alanine | extracellular space | 3.4.13.22 | WP_073419130.1 | -
DHAD3: Dihydroxy acid dehydratase  2 3 dihydroxy 3 methylpentanoate | (R)-2,3-Dihydroxy-3-methylpentanoate → H2O + R 2 Oxo 3 methylpentanoate | cytosol | - | - | -
ILEDHr: Isoleucine dehydrogenase | H2O + L-Isoleucine + NAD+ ⇌ H+ + NADH + Ammonium + R 2 Oxo 3 methylpentanoate | cytosol | 1.4.1.20, 1.4.1.9 | WP_073421096.1 | -
TRPAS1: Tryptophanase  L cysteine | L-Cysteine + H2O → H+ + Hydrogen sulfide + Ammonium + Pyruvate | cytosol | 4.4.1.1, 4.4.1.28, 4.4.1.8 | WP_073422018.1 | -

Genes: WP_073419130.1, WP_073421096.1, WP_073422018.1